RNA biosynthesis > DNA-binding transcriptional regulation > beta-hairpin exposed by alpha/beta-scaffold structure > AP2 transcription factor activity
Solanum tuberosum, MapMan bin assignment (Mercator4 v7, UniTato)

Identifier: 14.5.7.8
Parent bin: RNA biosynthesis > DNA-binding transcriptional regulation > beta-hairpin exposed by alpha/beta-scaffold structure
Child terms with annotated genes: RNA biosynthesis > DNA-binding transcriptional regulation > beta-hairpin exposed by alpha/beta-scaffold structure > AP2 transcription factor activity > transcription factor *(WRI/AIL) (23)

RNA biosynthesis > DNA-binding transcriptional regulation > beta-hairpin exposed by alpha/beta-scaffold structure > AP2 transcription factor activity > transcription factor *(WRI/AIL) (23):
Soltu.DM.01G036040, Soltu.DM.02G003250, Soltu.DM.02G008090, Soltu.DM.02G027330, Soltu.DM.02G028420, Soltu.DM.03G005770, Soltu.DM.03G031940, Soltu.DM.03G037230, Soltu.DM.04G019140, Soltu.DM.04G032200, Soltu.DM.05G021130, Soltu.DM.06G018820, Soltu.DM.06G024390, Soltu.DM.06G030980, Soltu.DM.07G007140, Soltu.DM.08G022150, Soltu.DM.09G006570, Soltu.DM.10G023790, Soltu.DM.11G002910, Soltu.DM.11G004130, Soltu.DM.11G017980, Soltu.DM.11G025890, Soltu.DM.12G027870
